Organism: Sphingomonas aerophila. Proteins placed by automatic annotation (unreviewed entries).

Sub-pathway: L-glutamate 5-semialdehyde from L-glutamate
Step 1 of 2: glutamate 5-kinase (EC 2.7.2.11). Genes: proB (FHS94_002673, A0A7W9BEQ5)
  L-glutamate + ATP = L-glutamyl 5-phosphate + ADP [RHEA:14877]
Step 2 of 2: glutamate-5-semialdehyde dehydrogenase (EC 1.2.1.41). Genes: proA (FHS94_000108, A0A7W9B9U7)
  L-glutamate 5-semialdehyde + phosphate + NADP(+) = L-glutamyl 5-phosphate + NADPH + H(+) [RHEA:19541]

Sub-pathway: L-proline from L-glutamate 5-semialdehyde
Step 1 of 1: pyrroline-5-carboxylate reductase (EC 1.5.1.2). Genes: proC (FHS94_002893, A0A7W9BFR1)
  L-proline + NAD(+) = (S)-1-pyrroline-5-carboxylate + NADH + 2 H(+) [RHEA:14105]
  L-proline + NADP(+) = (S)-1-pyrroline-5-carboxylate + NADPH + 2 H(+) [RHEA:14109]

Pathway: L-proline biosynthesis (amino-acid biosynthesis) in Sphingomonas aerophila.
